Ether lipid metabolism - Xanthomonas medicagonis
KEGG pathway xmd00565
Organism: Xanthomonas medicagonis (Prokaryotes > Bacteria > other Gammaproteobacteria > Xanthomonas)
Projected from a reference pathway through KEGG orthologs, so not all of it need apply to this organism.
Only part of this genome's gene assignments is listed here.
Class: Metabolism > Lipid metabolism

Reactions
* O-1-Alk-1-enyl-2-acyl-sn-glycero-3-phosphoethanolamine => 1-(1-Alkenyl)-sn-glycero-3-phosphoethanolamine. O-1-Alk-1-enyl-2-acyl-sn-glycero-3-phosphoethanolamine + H2O <=> 1-(1-Alkenyl)-sn-glycero-3-phosphoethanolamine + Carboxylate (R07379, EC 3.1.1.4). Catalysed by phospholipase A1/A2: AB3X07_09110.
* O-1-Alk-1-enyl-2-acyl-sn-glycero-3-phosphoethanolamine => 1-Alkenyl-2-acylglycerol. O-1-Alk-1-enyl-2-acyl-sn-glycero-3-phosphoethanolamine + H2O <=> 1-Alkenyl-2-acylglycerol + Ethanolamine phosphate (R07381, EC 3.1.4.3). Catalysed by phospholipase C: AB3X07_06025, AB3X07_06435.
* 1-Radyl-2-acyl-sn-glycero-3-phosphocholine => 1-Organyl-2-lyso-sn-glycero-3-phosphocholine. 1-Radyl-2-acyl-sn-glycero-3-phosphocholine + H2O <=> 1-Organyl-2-lyso-sn-glycero-3-phosphocholine + Carboxylate (R07387, EC 3.1.1.4). Catalysed by phospholipase A1/A2: AB3X07_09110.
